MapMan bin: Protein homeostasis > proteolysis > serine-type peptidase activities > chloroplast Clp-type protease complex
Species: Populus trichocarpa
Database: MapMan bin assignment (PLAZA 5.0)
Identifier: 19.4.2.9
Parent bin: Protein homeostasis > proteolysis > serine-type peptidase activities
Child terms with annotated genes: Protein homeostasis > proteolysis > serine-type peptidase activities > chloroplast Clp-type protease complex > proteolytic core component ClpP1/3-6 (6); Protein homeostasis > proteolysis > serine-type peptidase activities > chloroplast Clp-type protease complex > non-proteolytic core component ClpR (4); Protein homeostasis > proteolysis > serine-type peptidase activities > chloroplast Clp-type protease complex > plant-specific stabilizing component ClpT (3); Protein homeostasis > proteolysis > serine-type peptidase activities > chloroplast Clp-type protease complex > chaperone component ClpC (2); Protein homeostasis > proteolysis > serine-type peptidase activities > chloroplast Clp-type protease complex > chaperone component ClpD (2); Protein homeostasis > proteolysis > serine-type peptidase activities > chloroplast Clp-type protease complex > adaptor component ClpS (2); Protein homeostasis > proteolysis > serine-type peptidase activities > chloroplast Clp-type protease complex > adaptor component ClpF (1)

Protein homeostasis > proteolysis > serine-type peptidase activities > chloroplast Clp-type protease complex > proteolytic core component ClpP1/3-6 (6):
- LOC7491906 (ATP-dependent Clp protease proteolytic subunit 4, chloroplastic)
- LOC7487367 (ATP-dependent Clp protease proteolytic subunit 3, chloroplastic)
- LOC7464042 (ATP-dependent Clp protease proteolytic subunit 6, chloroplastic)
- LOC7481404 (ATP-dependent Clp protease proteolytic subunit 5, chloroplastic)
- LOC7469984 (ATP-dependent Clp protease proteolytic subunit 6, chloroplastic)
- LOC7455425 (ATP-dependent Clp protease proteolytic subunit 5, chloroplastic)

Protein homeostasis > proteolysis > serine-type peptidase activities > chloroplast Clp-type protease complex > non-proteolytic core component ClpR (4):
- LOC18096891 (ATP-dependent Clp protease proteolytic subunit-related protein 4, chloroplastic)
- LOC7469631 (ATP-dependent Clp protease proteolytic subunit-related protein 1, chloroplastic)
- LOC7481734 (ATP-dependent Clp protease proteolytic subunit-related protein 3, chloroplastic)
- Potri.001G295266

Protein homeostasis > proteolysis > serine-type peptidase activities > chloroplast Clp-type protease complex > plant-specific stabilizing component ClpT (3):
- LOC7476767 (ATP-dependent Clp protease ATP-binding subunit CLPT1, chloroplastic)
- LOC7482176 (ATP-dependent Clp protease ATP-binding subunit CLPT1, chloroplastic)
- LOC7490941 (ATP-dependent Clp protease ATP-binding subunit CLPT2, chloroplastic)

Protein homeostasis > proteolysis > serine-type peptidase activities > chloroplast Clp-type protease complex > chaperone component ClpC (2):
- LOC18103824 (chaperone protein ClpC, chloroplastic)
- LOC7456642 (chaperone protein ClpC, chloroplastic)

Protein homeostasis > proteolysis > serine-type peptidase activities > chloroplast Clp-type protease complex > chaperone component ClpD (2):
- LOC7484908 (chaperone protein ClpD, chloroplastic)
- LOC7456671 (chaperone protein ClpD, chloroplastic)

Protein homeostasis > proteolysis > serine-type peptidase activities > chloroplast Clp-type protease complex > adaptor component ClpS (2):
LOC7489365, LOC7488342

Protein homeostasis > proteolysis > serine-type peptidase activities > chloroplast Clp-type protease complex > adaptor component ClpF (1):
- LOC7492899 (clp protease adapter protein ClpF, chloroplastic)
